Organism: Bartonella quintana str. Toulouse. Proteins placed by automatic annotation (unreviewed entries).

Sub-pathway: XMP from IMP
Step 1 of 1: IMP dehydrogenase (EC 1.1.1.205). Genes: guaB (BQ01690, A0A0H3M238)
  IMP + NAD(+) + H2O = XMP + NADH + H(+) [RHEA:11708]

Pathway: XMP biosynthesis via de novo pathway (purine metabolism) in Bartonella quintana str. Toulouse.
